Protein lipoylation via endogenous pathway in Serratia oryzae

Class: Protein modification. Proteins placed by automatic annotation (unreviewed entries).

Sub-pathway: protein N(6)-(lipoyl)lysine from octanoyl-[acyl-carrier-protein]
Step 1 of 2: lipoyl(octanoyl) transferase (EC 2.3.1.181). Genes: lipB (BMI79_04235, A0A1S8CMS3)
  octanoyl-[ACP] + L-lysyl-[protein] = N(6)-octanoyl-L-lysyl-[protein] + holo-[ACP] + H(+) [RHEA:17665]
Step 2 of 2: lipoyl synthase (EC 2.8.1.8). Genes: lipA (BMI79_04230, A0A1S8CP97)
  [[Fe-S] cluster scaffold protein carrying a second [4Fe-4S](2+) cluster] + N(6)-octanoyl-L-lysyl-[protein] + 2 oxidized [2Fe-2S]-[ferredoxin] + 2 S-adenosyl-L-methionine + 4 H(+) = [[Fe-S] cluster scaffold protein] + N(6)-[(R)-dihydrolipoyl]-L-lysyl-[protein] + 4 Fe(3+) + 2 hydrogen sulfide + 2 5'-deoxyadenosine + 2 L-methionine + 2 reduced [2Fe-2S]-[ferredoxin] [RHEA:16585]
